AGORA2 Halomonas campaniensis LS21: Tryptophan metabolism
Organism: Halomonas campaniensis LS21
13 reactions and 20 genes.
Reactions are grouped by the subsystem they have in other AGORA2 strains.

1. Acetyl Coenzyme A C-Acetyltransferase, EC 2.3.1.9
   2 Acetyl-CoA <=> Acetoacetyl-CoA + Coenzyme A  (cytoplasm)
   Genes: FF32_RS12130 or FF32_RS07385 or FF32_RS12030 or FF32_RS12175 or FF32_RS07790 or FF32_RS12175 or FF32_RS04450 or FF32_RS07790 or FF32_RS04645 or FF32_RS07385 or FF32_RS12130 or FF32_RS12030

2. anthranilate synthase, EC 4.1.3.27
   chorismate + L-glutamine => anthranilate + L-glutamate + proton + Pyruvate  (cytoplasm)
   Genes: (FF32_RS11695 or FF32_RS16565) and FF32_RS16560

3. anthranilate phosphoribosyltransferase, EC 2.4.2.18
   anthranilate + 5-Phospho-alpha-D-ribose 1-diphosphate => Diphosphate + N-(5-Phospho-D-ribosyl)anthranilate  (cytoplasm)
   Genes: FF32_RS11700

4. phosphoribosylanthranilate isomerase, EC 5.3.1.24
   N-(5-Phospho-D-ribosyl)anthranilate <=> 1-(2-Carboxyphenylamino)-1-deoxy-D-ribulose 5-phosphate  (cytoplasm)
   Genes: FF32_RS13615

5. indole-3-glycerol-phosphate synthase, EC 4.1.1.48
   1-(2-Carboxyphenylamino)-1-deoxy-D-ribulose 5-phosphate + proton => C-(3-Indolyl)-glycerol 3-phosphate + Carbon dioxide + Water  (cytoplasm)
   Genes: FF32_RS11705

6. tryptophan synthase (indoleglycerol phosphate), EC 4.2.1.20
   C-(3-Indolyl)-glycerol 3-phosphate + L-serine => Glyceraldehyde 3-phosphate + Water + L-tryptophan  (cytoplasm)
   Genes: (FF32_RS13620 or FF32_RS00630) and (FF32_RS00625 or FF32_RS13625)

7. (1S,2R)-1-C-(indol-3-yl)glycerol 3-phosphate, EC 4.2.1.20
   C-(3-Indolyl)-glycerol 3-phosphate <=> Glyceraldehyde 3-phosphate + Indole  (cytoplasm)
   Genes: (FF32_RS13620 or FF32_RS00630) and (FF32_RS13625 or FF32_RS00625)

8. tryptophan synthase (indole), EC 4.2.1.122, 4.2.1.20
   Indole + L-serine => Water + L-tryptophan  (cytoplasm)
   Genes: (FF32_RS00630 or FF32_RS13620) and (FF32_RS13625 or FF32_RS00625)

9. L-Tryptophan:Oxygen 2, 3-Oxidoreductase (Decyclizing), EC 1.13.11.11, 1.13.11.52
   O2 + L-tryptophan => N-formyl-L-kynurenine  (cytoplasm)
   Genes: FF32_RS05510

10. anthranilate synthase 2, EC 4.1.3.27
   chorismate + Ammonium => anthranilate + Water + proton + Pyruvate  (cytoplasm)
   Genes: (FF32_RS16565 or FF32_RS11695) and FF32_RS16560

11. 3-Hydroxy-L-Kynurenine Hydrolase, EC 3.7.1.3
   Water + 3-hydroxy-L-kynurenine => 3-hydroxyanthranilate + L-alanine  (cytoplasm)
   Genes: FF32_RS08190

12. 3-Hydroxyanthranilate 3, 4-Dioxygenase, EC 1.13.11.6
   3-hydroxyanthranilate + O2 => cis,cis-2-amino-3-(3-oxoprop-1-enyl)but-2-enedioate + proton  (cytoplasm)
   Genes: FF32_RS08150

13. Quinolinate Synthase (Eukaryotic)
   cis,cis-2-amino-3-(3-oxoprop-1-enyl)but-2-enedioate => Water + proton + quinolinate(2-)  (cytoplasm)
   Genes: FF32_RS08150

Genes: FF32_RS08150, FF32_RS12130, FF32_RS07385, FF32_RS12030, FF32_RS12175, FF32_RS07790, FF32_RS04450, FF32_RS04645, FF32_RS11700, FF32_RS11695, FF32_RS16565, FF32_RS16560, FF32_RS08190, FF32_RS11705, FF32_RS13615, FF32_RS05510, FF32_RS13620, FF32_RS00630, FF32_RS00625, FF32_RS13625